Organism: Terasakiispira papahanaumokuakeensis. Proteins placed by automatic annotation (unreviewed entries).

Sub-pathway: glutathione from L-cysteine and L-glutamate
Step 1 of 2: glutamate--cysteine ligase (EC 6.3.2.2). Genes: gshA (BFW38_01720, A0A1E2V641)
  L-cysteine + L-glutamate + ATP = gamma-L-glutamyl-L-cysteine + ADP + phosphate + H(+) [RHEA:13285]
Step 2 of 2: glutathione synthase (EC 6.3.2.3). Genes: gshB (BFW38_15515, A0A1E2VEV2)
  gamma-L-glutamyl-L-cysteine + glycine + ATP = glutathione + ADP + phosphate + H(+) [RHEA:13557]

Pathway: glutathione biosynthesis (sulfur metabolism) in Terasakiispira papahanaumokuakeensis.
